Protein biosynthesis > aminoacyl-tRNA synthetase activities
Dioscorea dumetorum, MapMan bin assignment (PLAZA 5.0)

Identifier: 17.2
Parent bin: Protein biosynthesis
Child terms with annotated genes: Protein biosynthesis > aminoacyl-tRNA synthetase activities > alanine-tRNA ligase (4); Protein biosynthesis > aminoacyl-tRNA synthetase activities > histidine-tRNA ligase (2); Protein biosynthesis > aminoacyl-tRNA synthetase activities > isoleucine-tRNA ligase (2); Protein biosynthesis > aminoacyl-tRNA synthetase activities > leucine-tRNA ligase (4); Protein biosynthesis > aminoacyl-tRNA synthetase activities > lysine-tRNA ligase (4); Protein biosynthesis > aminoacyl-tRNA synthetase activities > methionine-tRNA ligase (9); Protein biosynthesis > aminoacyl-tRNA synthetase activities > phenylalanine-tRNA ligase (1); Protein biosynthesis > aminoacyl-tRNA synthetase activities > phenylalanine-tRNA ligase heterodimer (2); Protein biosynthesis > aminoacyl-tRNA synthetase activities > proline-tRNA ligase (4); Protein biosynthesis > aminoacyl-tRNA synthetase activities > serine-tRNA ligase (2); Protein biosynthesis > aminoacyl-tRNA synthetase activities > threonine-tRNA ligase (3); Protein biosynthesis > aminoacyl-tRNA synthetase activities > arginine-tRNA ligase (1); Protein biosynthesis > aminoacyl-tRNA synthetase activities > tryptophan-tRNA ligase (5); Protein biosynthesis > aminoacyl-tRNA synthetase activities > tyrosine-tRNA ligase (2); Protein biosynthesis > aminoacyl-tRNA synthetase activities > valine-tRNA ligase (2); Protein biosynthesis > aminoacyl-tRNA synthetase activities > asparagine-tRNA ligase (4); Protein biosynthesis > aminoacyl-tRNA synthetase activities > aspartate-tRNA ligase (3); Protein biosynthesis > aminoacyl-tRNA synthetase activities > cysteine-tRNA ligase (4); Protein biosynthesis > aminoacyl-tRNA synthetase activities > glutamine-tRNA ligase (1); Protein biosynthesis > aminoacyl-tRNA synthetase activities > glutamate-tRNA ligase (4); Protein biosynthesis > aminoacyl-tRNA synthetase activities > glutamyl-tRNA-dependent amidotransferase complex (3); Protein biosynthesis > aminoacyl-tRNA synthetase activities > glycine-tRNA ligase (10)

Protein biosynthesis > aminoacyl-tRNA synthetase activities > alanine-tRNA ligase (4):
- DDU170G0018
- DDU430G0186
- DDU500G0054
- DDU839G0001

Protein biosynthesis > aminoacyl-tRNA synthetase activities > histidine-tRNA ligase (2):
DDU373G0001, DDU477G0104

Protein biosynthesis > aminoacyl-tRNA synthetase activities > isoleucine-tRNA ligase (2):
- DDU550G0003
- DDU272G0458

Protein biosynthesis > aminoacyl-tRNA synthetase activities > leucine-tRNA ligase (4):
DDU167G0007, DDU512G0072, DDU556G0110, DDU281G0009

Protein biosynthesis > aminoacyl-tRNA synthetase activities > lysine-tRNA ligase (4):
- DDU550G0727
- DDU879G0308
- DDU490G0001
- DDU143G0002

Protein biosynthesis > aminoacyl-tRNA synthetase activities > methionine-tRNA ligase (9):
DDU237G0016 DDU867G0010 DDU272G0347 DDU801G0155 DDU409G0019 DDU274G0367 DDU394G0048 DDU138G0013 DDU140G0007

Protein biosynthesis > aminoacyl-tRNA synthetase activities > phenylalanine-tRNA ligase (1):
- DDU272G0321

Protein biosynthesis > aminoacyl-tRNA synthetase activities > phenylalanine-tRNA ligase heterodimer (2):
- DDU524G0323
- DDU273G0092

Protein biosynthesis > aminoacyl-tRNA synthetase activities > proline-tRNA ligase (4):
DDU119G0007 DDU122G0004 DDU509G0054 DDU526G0102

Protein biosynthesis > aminoacyl-tRNA synthetase activities > serine-tRNA ligase (2):
DDU613G0346, DDU274G0548

Protein biosynthesis > aminoacyl-tRNA synthetase activities > threonine-tRNA ligase (3):
DDU506G0261, DDU871G0018, DDU888G0123

Protein biosynthesis > aminoacyl-tRNA synthetase activities > arginine-tRNA ligase (1):
- DDU256G0418

Protein biosynthesis > aminoacyl-tRNA synthetase activities > tryptophan-tRNA ligase (5):
- DDU215G0018
- DDU234G0010
- DDU314G0099
- DDU842G0014
- DDU879G0206

Protein biosynthesis > aminoacyl-tRNA synthetase activities > tyrosine-tRNA ligase (2):
- DDU430G0190
- DDU539G0083

Protein biosynthesis > aminoacyl-tRNA synthetase activities > valine-tRNA ligase (2):
DDU456G0001, DDU739G0615

Protein biosynthesis > aminoacyl-tRNA synthetase activities > asparagine-tRNA ligase (4):
DDU256G0136 DDU593G0007 DDU748G0021 DDU469G0405

Protein biosynthesis > aminoacyl-tRNA synthetase activities > aspartate-tRNA ligase (3):
- DDU556G1044
- DDU524G0409
- DDU774G0019

Protein biosynthesis > aminoacyl-tRNA synthetase activities > cysteine-tRNA ligase (4):
DDU027G0013 DDU500G0186 DDU672G0019 DDU849G0018

Protein biosynthesis > aminoacyl-tRNA synthetase activities > glutamine-tRNA ligase (1):
DDU624G0014

Protein biosynthesis > aminoacyl-tRNA synthetase activities > glutamate-tRNA ligase (4):
- DDU439G0026
- DDU323G0043
- DDU272G0279
- DDU693G0081

Protein biosynthesis > aminoacyl-tRNA synthetase activities > glutamyl-tRNA-dependent amidotransferase complex (3):
- DDU088G0020
- DDU693G0721
- DDU049G0339

Protein biosynthesis > aminoacyl-tRNA synthetase activities > glycine-tRNA ligase (10):
- DDU205G0059
- DDU205G0050
- DDU637G0092
- DDU273G0168
- DDU273G0103
- DDU205G0060
- DDU203G0010
- DDU203G0006
- DDU203G0001
- DDU205G0052
